Carbohydrates and related molecules in Ferrimonas balearica DSM 9799
Subsystem of EMBL GEMs Ferrimonas balearica DSM 9799, a genome-scale metabolic model of Ferrimonas balearica DSM 9799. It holds 3 reactions and 2 genes.
The model file names no subsystems; reactions are grouped by the subsystem or pathway that their identifiers have in BiGG, VMH, KEGG or MetaCyc, so a group may be only a fragment of its pathway.

1. Glyoxalate carboligase (GLXCBL), EC 4.1.1.47
   2 Glyoxylate + H+ => CO2 + 2 Hydroxy 3 oxopropanoate  (cytosol)

2. 2 hydroxy 3 oxopropionate reductase  NAD (HOXPRx), EC 1.1.1, 1.1.1.60
   (R)-Glycerate + Nicotinamide adenine dinucleotide <=> H+ + Nicotinamide adenine dinucleotide - reduced + 2 Hydroxy 3 oxopropanoate  (cytosol)
   Genes: FBAL_RS07125 [WP_013344910_1]

3. Maltodextrin glucosidase  dextrin (MLTG6)
   2 H2O + Dextrin => 2 D-Glucose  (cytosol)
   Genes: FBAL_RS05625 [WP_013344610_1]

Genes: FBAL_RS07125, FBAL_RS05625